Organism: Orycteropus afer afer. Proteins placed by automatic annotation (unreviewed entries).

Member: thymidylate synthase (EC 2.1.1.45). Genes: TYMS (A0A8B6ZFE4)
  dUMP + (6R)-5,10-methylene-5,6,7,8-tetrahydrofolate = 7,8-dihydrofolate + dTMP [RHEA:12104]

Pathway: dTTP biosynthesis (pyrimidine metabolism) in Orycteropus afer afer.
